Path2Models BMID000000140802: Amino sugar and nucleotide sugar metabolism
Organism: Nosema ceranae (strain BRL01)
15 reactions and 8 genes.
The model assigns no subsystems; reactions are grouped by the KEGG pathway of their KEGG reaction, so a group may be only a fragment of its pathway. Arrows are two-way because the pipeline did not curate directions.

1. UTP:alpha-D-glucose-1-phosphate uridylyltransferase, EC 2.7.7.9
   H(+) + diphosphate(3-) + UDP-D-glucose(2-) ⇌ H(+) + UTP (3-) + alpha-D-glucose 1-phosphate(2-)  (intracellular)
   Genes: NCER_100663
   KEGG R00289

2. D-mannose 6-phosphate 1,6-phosphomutase, EC 5.4.2.8
   alpha-D-mannose 1-phosphate(2-) ⇌ D-mannopyranose 6-phosphate(2-)  (intracellular)
   Genes: NCER_102330
   KEGG R01818

3. ATP:D-mannose 6-phosphotransferase, EC 2.7.1.1, 2.7.1.7
   H(+) + D-mannopyranose 6-phosphate(2-) + ADP ⇌ D-mannopyranose + ATP  (intracellular)
   Genes: NCER_101108
   KEGG R01326

4. Protein-N(pai)-phosphohistidine:sugar N(pai)-phosphotransferase, EC 2.7.1.69
   2 H(+) + D-mannopyranose 6-phosphate(2-) + Protein histidine ⇌ D-mannopyranose + Protein N(pi)-phospho-L-histidine  (intracellular)
   Genes: NCER_101108
   KEGG R02630

5. N-Acetyl-D-glucosamine 1-phosphate 1,6-phosphomutase, EC 5.4.2.3
   N-acetyl-D-glucosamine 6-phosphate ⇌ N-acetyl-alpha-D-glucosamine 1-phosphate(2-)  (intracellular)
   Genes: NCER_100272
   KEGG R08193

6. acetyl-CoA:D-glucosamine-6-phosphate N-acetyltransferase, EC 2.3.1.4
   H(+) + CoA + N-acetyl-D-glucosamine 6-phosphate ⇌ acetyl-CoA(4-) + 2-ammonio-2-deoxy-D-glucopyranose 6-phosphate(1-)  (intracellular)
   Genes: NCER_101009
   KEGG R02058

7. L-glutamine:D-fructose-6-phosphate isomerase (deaminating), EC 2.6.1.16
   L-glutamine zwitterion + beta-D-fructofuranose 6-phosphate(2-) ⇌ 2-ammonio-2-deoxy-D-glucopyranose 6-phosphate(1-) + L-glutamate  (intracellular)
   Genes: NCER_100735
   KEGG R00768

8. ATP:D-glucosamine 6-phosphotransferase, EC 2.7.1.1, 2.7.1.59, 2.7.1.8
   H(+) + 2-ammonio-2-deoxy-D-glucopyranose 6-phosphate(1-) + ADP ⇌ ATP + 2-ammonio-2-deoxy-D-glucopyranose  (intracellular)
   Genes: NCER_101108
   KEGG R01961

9. D-glucosamine-6-phosphate aminohydrolase (ketol isomerizing), EC 3.5.99.6
   H2O + 2-ammonio-2-deoxy-D-glucopyranose 6-phosphate(1-) ⇌ NH4(+) + beta-D-fructofuranose 6-phosphate(2-)  (intracellular)
   Genes: NCER_100735
   KEGG R00765

10. alpha-D-Glucose 6-phosphate ketol-isomerase, EC 5.3.1.9
   beta-D-fructofuranose 6-phosphate(2-) ⇌ alpha-D-glucose 6-phosphate(2-)  (intracellular)
   Genes: NCER_100921
   KEGG R02740

11. ATP:alpha-D-glucose 6-phosphotransferase, EC 2.7.1.1, 2.7.1.2
   H(+) + alpha-D-glucose 6-phosphate(2-) + ADP ⇌ ATP + alpha-D-glucose  (intracellular)
   Genes: NCER_101108
   KEGG R01786

12. Polyphosphate:D-glucose 6-phosphotransferase, EC 2.7.1.63
   an oligophosphate + alpha-D-glucose ⇌ an oligophosphate + alpha-D-glucose 6-phosphate(2-)  (intracellular)
   Genes: NCER_101108
   KEGG R02189

13. ATP:D-fructose 6-phosphotransferase, EC 2.7.1.1, 2.7.1.4
   H(+) + ADP + beta-D-fructofuranose 6-phosphate(2-) ⇌ beta-D-fructofuranose + ATP  (intracellular)
   Genes: NCER_101108
   KEGG R00760, R00867

14. N-Acetyl-D-glucosamine-6-phosphate amidohydrolase, EC 3.5.1.25
   H2O + N-acetyl-D-glucosamine 6-phosphate ⇌ acetate + 2-ammonio-2-deoxy-D-glucopyranose 6-phosphate(1-)  (intracellular)
   Genes: NCER_101009
   KEGG R02059

15. NADH:ferricytochrome-b5 oxidoreductase, EC 1.6.2.2
   2 ferrocytochrome b5 + NAD(+) ⇌ NADH(2-) + 2 ferricytochrome b5  (intracellular)
   Genes: NCER_100176
   KEGG R00100

Genes: NCER_100921, NCER_101108, NCER_100663, NCER_102330, NCER_100272, NCER_100735, NCER_101009, NCER_100176